Pathway: Carbapenem biosynthesis - Brachyspira intermedia
KEGG pathway bip00332
Organism: Brachyspira intermedia (Prokaryotes > Bacteria > Spirochaetota > Brachyspira)
Genes are placed on KEGG's reference pathway by orthology. The organism may not use every step.
Class: Metabolism > Biosynthesis of other secondary metabolites

Carbapenems are broad-spectrum beta-lactam antibiotics, which are often considered as the antibiotics of last resort. A naturally occurring carbapenem, thienamycin, was first discovered in Streptomyces cattleya. This diagram shows how a simple carbapenem, carbapenem-3-carboxylate, is synthesized from malonyl-CoA and pyrroline-5-carboxylate. For structurally complex carbapenems, such as thienamycin, olivanic acid, epi-thienamycin and carbapenems of the OA-6129 group, uncertainty remains about the mechanism and timing for the inversion of the C-5 carbapenam bridgehead, the desaturation of the C-2/C-3 bond and the attachment of the C-2 and C-6 side chains.

## Reactions
  L-Glutamate => L-Glutamyl 5-phosphate. ATP + L-Glutamate <=> ADP + L-Glutamyl 5-phosphate (R00239, EC 2.7.2.11). Catalysed by glutamate 5-kinase: proB (Bint_1080).
  L-Glutamyl 5-phosphate => L-Glutamate 5-semialdehyde. L-Glutamate 5-semialdehyde + Orthophosphate + NADP+ <=> L-Glutamyl 5-phosphate + NADPH + H+ (R03313, EC 1.2.1.41). Catalysed by glutamate-5-semialdehyde dehydrogenase: proA (Bint_2099).
